# Propanoate metabolism - Lachnospiraceae bacterium KM106-2
KEGG pathway lbx00640
Organism: Lachnospiraceae bacterium KM106-2 (Prokaryotes > Bacteria > Clostridia > unclassified Lachnospiraceae)
Projected from a reference pathway through KEGG orthologs, so not all of it need apply to this organism.
Class: Metabolism > Carbohydrate metabolism

Reactions:
  Oxaloacetate + Propanoyl-CoA <=> 2-Methylcitrate. 2-Methylcitrate + CoA <=> Propanoyl-CoA + Oxaloacetate + H2O (R00931, EC 2.3.3.5). Catalysed by 2-methylcitrate synthase: lbkm_3007.
  Propanoyl-CoA => 2-Oxobutanoate. 2 Oxidized ferredoxin + 2-Oxobutanoate + CoA <=> 2 Reduced ferredoxin + Propanoyl-CoA + CO2 + 2 H+ (R01199, EC 1.2.7.1). Catalysed by pyruvate ferredoxin oxidoreductase alpha subunit: lbkm_1376; pyruvate ferredoxin oxidoreductase beta subunit: lbkm_1375; pyruvate ferredoxin oxidoreductase delta subunit: lbkm_1377; pyruvate ferredoxin oxidoreductase gamma subunit: lbkm_1378.
  Propanoyl phosphate <=> Propanoyl-CoA. Propanoyl-CoA + Orthophosphate <=> Propanoyl phosphate + CoA (R00921, EC 2.3.1.8). Catalysed by phosphate acetyltransferase: lbkm_1562; putative phosphotransacetylase: lbkm_1144, lbkm_2436.
  2-Oxobutanoate <=> Propanoyl-CoA. 2-Oxobutanoate + CoA <=> Propanoyl-CoA + Formate (R06987, EC 2.3.1.54). Catalysed by formate C-acetyltransferase: lbkm_0192, lbkm_3214.
  Propanoate <=> Propanoyl phosphate. ATP + Propanoate <=> ADP + Propanoyl phosphate (R01353, EC 2.7.2.1). Catalysed by acetate kinase: lbkm_1561.
  beta-Alanine <=> 3-Oxopropanoate. beta-Alanine + 2-Oxoglutarate <=> 3-Oxopropanoate + L-Glutamate (R00908, EC 2.6.1.19). Catalysed by 4-aminobutyrate aminotransferase: lbkm_0205.
  Acetyl-CoA => Malonyl-CoA. ATP + Acetyl-CoA + HCO3- <=> ADP + Orthophosphate + Malonyl-CoA (R00742, EC 6.4.1.2). Catalysed by acetyl-CoA carboxylase, biotin carboxylase subunit: lbkm_0315; acetyl-CoA carboxylase biotin carboxyl carrier protein: lbkm_0313.
  2-Hydroxybutanoic acid <=> 2-Oxobutanoate. 2-Hydroxybutanoic acid + NAD+ <=> 2-Oxobutanoate + NADH + H+ (R01000, EC 1.1.1.27). Catalysed by L-lactate dehydrogenase: lbkm_1930, lbkm_2859.
  Glycerone phosphate => Methylglyoxal. Glycerone phosphate <=> Methylglyoxal + Orthophosphate (R01016, EC 4.2.3.3). Catalysed by methylglyoxal synthase: lbkm_0531, lbkm_0923.
  Propane-1,2-diol <=> (S)-Lactaldehyde. Propane-1,2-diol + NAD+ <=> (S)-Lactaldehyde + NADH + H+ (R02257, EC 1.1.1.77). Catalysed by lactaldehyde reductase: lbkm_0165, lbkm_1419.
  Propanal => Propane-1-ol. Propane-1-ol + NAD+ <=> Propanal + NADH + H+ (R02377, EC 1.1.1.202). Catalysed by 1-propanol dehydrogenase: lbkm_1148.
  Propanal => Propanoyl-CoA. Propanal + NAD+ + CoA <=> Propanoyl-CoA + NADH + H+ (R09097, EC 1.2.1.87). Catalysed by propionaldehyde dehydrogenase: lbkm_1142, lbkm_1149.
